A KEGG organism pathway
Organism: Pseudomonas bubulae (Prokaryotes > Bacteria > other Gammaproteobacteria > Pseudomonas)
Genes are placed on KEGG's reference pathway by orthology. The organism may not use every step.
Only part of this genome's gene assignments is listed here.

Reaction sequence 1 (genes listed for only part of it):
(1) L-Aspartate => 4-Phospho-L-aspartate. Reaction R00480.
(2) 4-Phospho-L-aspartate => L-Aspartate 4-semialdehyde. L-Aspartate 4-semialdehyde + Orthophosphate + NADP+ <=> 4-Phospho-L-aspartate + NADPH + H+ (R02291, EC 1.2.1.11). Catalysed by aspartate-semialdehyde dehydrogenase: asd (V6B39_13425).
(3) L-Aspartate 4-semialdehyde => (2S,4S)-4-Hydroxy-2,3,4,5-tetrahydrodipicolinate. L-Aspartate 4-semialdehyde + Pyruvate <=> (2S,4S)-4-Hydroxy-2,3,4,5-tetrahydrodipicolinate + H2O (R10147, EC 4.3.3.7). Catalysed by 4-hydroxy-tetrahydrodipicolinate synthase: dapA (V6B39_11195).
(4) (2S,4S)-4-Hydroxy-2,3,4,5-tetrahydrodipicolinate => 2,3,4,5-Tetrahydrodipicolinate. 2,3,4,5-Tetrahydrodipicolinate + NAD+ + H2O <=> (2S,4S)-4-Hydroxy-2,3,4,5-tetrahydrodipicolinate + NADH + H+ (R04198, EC 1.17.1.8). Catalysed by 4-hydroxy-tetrahydrodipicolinate reductase: dapB (V6B39_00290). Alternatively: 2,3,4,5-Tetrahydrodipicolinate + NADP+ + H2O <=> (2S,4S)-4-Hydroxy-2,3,4,5-tetrahydrodipicolinate + NADPH + H+ (R04199, EC 1.17.1.8). Catalysed by 4-hydroxy-tetrahydrodipicolinate reductase: dapB.
(5) 2,3,4,5-Tetrahydrodipicolinate => N-Succinyl-2-L-amino-6-oxoheptanedioate. Succinyl-CoA + 2,3,4,5-Tetrahydrodipicolinate + H2O <=> CoA + N-Succinyl-2-L-amino-6-oxoheptanedioate (R04365, EC 2.3.1.117). Catalysed by 2,3,4,5-tetrahydropyridine-2,6-dicarboxylate N-succinyltransferase: dapD (V6B39_21970).
(6) N-Succinyl-2-L-amino-6-oxoheptanedioate <=> N-Succinyl-LL-2,6-diaminoheptanedioate. N-Succinyl-LL-2,6-diaminoheptanedioate + 2-Oxoglutarate <=> N-Succinyl-2-L-amino-6-oxoheptanedioate + L-Glutamate (R04475, EC 2.6.1.17). Catalysed by N-succinyldiaminopimelate aminotransferase: dapC (V6B39_21955).
(7) N-Succinyl-LL-2,6-diaminoheptanedioate => LL-2,6-Diaminoheptanedioate. N-Succinyl-LL-2,6-diaminoheptanedioate + H2O <=> Succinate + LL-2,6-Diaminoheptanedioate (R02734, EC 3.5.1.18). Catalysed by succinyl-diaminopimelate desuccinylase: dapE (V6B39_21995).
(8) LL-2,6-Diaminoheptanedioate <=> meso-2,6-Diaminoheptanedioate (R02735, EC 5.1.1.7). Catalysed by diaminopimelate epimerase: dapF (V6B39_05005).
(9) meso-2,6-Diaminoheptanedioate => L-Lysine. meso-2,6-Diaminoheptanedioate <=> L-Lysine + CO2 (R00451, EC 4.1.1.20). Catalysed by diaminopimelate decarboxylase: lysA (V6B39_05010), V6B39_14350.

Further reactions:
- UDP-N-acetylmuramoyl-L-alanyl-gamma-D-glutamyl-meso-2,6-diaminopimelate => UDP-N-acetylmuramoyl-L-alanyl-D-glutamyl-6-carboxy-L-lysyl-D-alanyl-D-alanine. ATP + UDP-N-acetylmuramoyl-L-alanyl-gamma-D-glutamyl-meso-2,6-diaminopimelate + D-Alanyl-D-alanine <=> ADP + Orthophosphate + UDP-N-acetylmuramoyl-L-alanyl-D-glutamyl-6-carboxy-L-lysyl-D-alanyl-D-alanine (R04617, EC 6.3.2.10). Catalysed by UDP-N-acetylmuramoyl-tripeptide--D-alanyl-D-alanine ligase: murF (V6B39_08380).
- L-Homoserine <=> L-Aspartate 4-semialdehyde. L-Homoserine + NAD+ <=> L-Aspartate 4-semialdehyde + NADH + H+ (R01773, EC 1.1.1.3). Catalysed by homoserine dehydrogenase: V6B39_22240.
- L-Homoserine <=> L-Aspartate 4-semialdehyde. L-Homoserine + NADP+ <=> L-Aspartate 4-semialdehyde + NADPH + H+ (R01775, EC 1.1.1.3). Catalysed by homoserine dehydrogenase: V6B39_22240.

This pathway is Lysine biosynthesis - Pseudomonas bubulae.
KEGG pathway pbub00300
Class: Metabolism > Amino acid metabolism

Modules complete in this genome:
- Lysine biosynthesis, succinyl-DAP pathway, aspartate => lysine (M00016)
